Organism: Mus musculus
Source: Rat Genome Database disease ontology annotations
Evidence codes: ISO sequence orthology

Genes annotated directly (1):
- Fto (FTO alpha-ketoglutarate dependent dioxygenase): ISO PMID:30408245

Disease: heart transplant rejection
This is a body's response in rejecting a heart transplant. The immune system sees the donor heart as a foreign object and mounts an attack of the donor heart.
Identifier: DOID:9005298
Parent terms: is a Transplant Rejection
